Photosynthesis > photophosphorylation > photosystem I > LHC-I complex > component LHCa3
Oryza sativa Kitaake, MapMan bin assignment (PLAZA 5.0)

Identifier: 1.1.4.1.3
Parent bin: Photosynthesis > photophosphorylation > photosystem I > LHC-I complex

Genes assigned to this bin (1):
- OsKitaake02g076500
